L-tyrosine biosynthesis in Thermobifida cellulosilytica TB100

Class: Amino-acid biosynthesis. Proteins placed by automatic annotation (unreviewed entries).

Sub-pathway: (4-hydroxyphenyl)pyruvate from prephenate (NAD(+) route)
Step 1 of 1: prephenate dehydrogenase (EC 1.3.1.12). Genes: AC529_01045 (A0A147KMT9)
  prephenate + NAD(+) = 3-(4-hydroxyphenyl)pyruvate + CO2 + NADH [RHEA:13869]
